# Peroxisome - Xanthomonas hawaiiensis
KEGG pathway xha04146
Organism: Xanthomonas hawaiiensis (Prokaryotes > Bacteria > other Gammaproteobacteria > Xanthomonas)
The steps and any description are KEGG's general ones. This genome's genes are matched to them by orthology.
Only part of this genome's gene assignments is listed here.
Class: Cellular Processes > Transport and catabolism

Genes
* nudC (PG878_19260): NAD+ diphosphatase [K03426; EC 3.6.1.22]
* katB (PG878_01840): catalase KatB [K03781; EC 1.11.1.6]
